Dimethylallyl diphosphate biosynthesis in Altererythrobacter lutimaris

Class: Isoprenoid biosynthesis. Proteins placed by automatic annotation (unreviewed entries).

Sub-pathway: dimethylallyl diphosphate from (2E)-4-hydroxy-3-methylbutenyl diphosphate
Step 1 of 1: 4-hydroxy-3-methylbut-2-enyl diphosphate reductase (EC 1.17.7.4). Genes: ispH (HUO12_07480, A0A850HDD7)
  isopentenyl diphosphate + 2 oxidized [2Fe-2S]-[ferredoxin] + H2O = (2E)-4-hydroxy-3-methylbut-2-enyl diphosphate + 2 reduced [2Fe-2S]-[ferredoxin] + 2 H(+) [RHEA:24488]
  dimethylallyl diphosphate + 2 oxidized [2Fe-2S]-[ferredoxin] + H2O = (2E)-4-hydroxy-3-methylbut-2-enyl diphosphate + 2 reduced [2Fe-2S]-[ferredoxin] + 2 H(+) [RHEA:24825]
